Organism: Vanilla planifolia
Source: MapMan bin assignment (PLAZA 5.0)

Genes assigned to this bin (3):
- HPP92_023750
- HPP92_023751
- HPP92_009873

MapMan bin: RNA biosynthesis > RNA polymerase II-dependent transcription > transcription co-activation > SAGA complex > HAT histone acetyltransferase module > component ADA3
Identifier: 15.3.4.3.1.3
Parent bin: RNA biosynthesis > RNA polymerase II-dependent transcription > transcription co-activation > SAGA complex > HAT histone acetyltransferase module
